Organism: Legionella santicrucis. Proteins placed by automatic annotation (unreviewed entries).

Member: preQ1 synthase (EC 1.7.1.13). Genes: queF (Lsan_1729, A0A0W0Z1P1)
  7-aminomethyl-7-carbaguanine + 2 NADP(+) = 7-cyano-7-carbaguanine + 2 NADPH + 3 H(+) [RHEA:13409]
Member: S-adenosylmethionine:tRNA ribosyltransferase-isomerase (EC 2.4.99.17). Genes: queA (Lsan_3227, A0A0W0YFP9)
  7-aminomethyl-7-carbaguanosine(34) in tRNA + S-adenosyl-L-methionine = epoxyqueuosine(34) in tRNA + adenine + L-methionine + 2 H(+) [RHEA:32155]
Member: epoxyqueuosine reductase (EC 1.17.99.6). Genes: queH (Lsan_0449, A0A0W0ZBL2)
  epoxyqueuosine(34) in tRNA + AH2 = queuosine(34) in tRNA + A + H2O [RHEA:32159]

Pathway: tRNA-queuosine biosynthesis (trna modification) in Legionella santicrucis.
